Organism: Ananas comosus
Source: MapMan bin assignment (PLAZA 5.0)

Genes assigned to this bin (5):
Aco007554 Aco030299 LOC109712276 LOC109722803 LOC109723506

MapMan bin: Cell wall organisation > cutin and suberin > cuticular lipid formation > alkane-forming pathway > CER1-CER3 alkane-forming complex > electron supply module > electron shuttle hemoprotein (Cyt-b5)
Identifier: 21.9.1.7.1.3.2
Parent bin: Cell wall organisation > cutin and suberin > cuticular lipid formation > alkane-forming pathway > CER1-CER3 alkane-forming complex > electron supply module
